Pathway: Base excision repair - Kerstersia gyiorum
KEGG pathway kgy03410
Organism: Kerstersia gyiorum (Prokaryotes > Bacteria > Betaproteobacteria > Kerstersia)
Derived from the reference map by orthology, which does not show that the pathway is active here.
Class: Genetic Information Processing > Replication and repair

## Genes
- nth (EHF36_13950): endonuclease III [K10773; EC 3.2.2.-, 4.2.99.18]
- EHF36_15650: uracil-DNA glycosylase [K03648; EC 3.2.2.27]
- mutY (EHF36_15010): A/G-specific adenine glycosylase [K03575; EC 3.2.2.31]
- EHF36_03120: bifunctional DNA-formamidopyrimidine glycosylase/DNA-(apurinic or apyrimidinic site) lyase [K10563; EC 3.2.2.23, 4.2.99.18]
- EHF36_11820: DNA-3-methyladenine glycosylase 2 family protein [K01247; EC 3.2.2.21]
- EHF36_12050: DNA-3-methyladenine glycosylase 2 family protein [K01247; EC 3.2.2.21]
- EHF36_16565: DNA-deoxyinosine glycosylase [K03649; EC 3.2.2.28]
- EHF36_14030: uracil-DNA glycosylase [K21929; EC 3.2.2.27]
- xth (EHF36_15105): exodeoxyribonuclease III [K01142; EC 3.1.11.2]
- xth (EHF36_06595): exodeoxyribonuclease III [K01142; EC 3.1.11.2]
- polA (EHF36_05380): DNA polymerase I [K02335; EC 2.7.7.7]
- ligA (EHF36_14010): NAD-dependent DNA ligase LigA [K01972; EC 6.5.1.2]
